AMP biosynthesis via salvage pathway in Cupriavidus nantongensis

Class: Purine metabolism. Proteins placed by automatic annotation (unreviewed entries).

Sub-pathway: AMP from ADP
Step 1 of 1: adenylate kinase (EC 2.7.4.3). Genes: adk (A2G96_04170, A0A142JFZ1)
  AMP + ATP = 2 ADP [RHEA:12973]

Sub-pathway: AMP from adenine
Step 1 of 1: adenine phosphoribosyltransferase (EC 2.4.2.7). Genes: apt (A2G96_03100, A0A142JQ11)
  AMP + diphosphate = 5-phospho-alpha-D-ribose 1-diphosphate + adenine [RHEA:16609]
